One subsystem of Path2Models BMID000000141541, a genome-scale metabolic model of Drosophila willistoni: 2 reactions and 2 genes.
The model assigns no subsystems; reactions are grouped by the KEGG pathway of their KEGG reaction, so a group may be only a fragment of its pathway. Arrows are two-way because the pipeline did not curate directions.

- dioxygen + 2 L-tyrosine zwitterion ⇌ 2 L-dopa zwitterion in the intracellular. 1,2-Benzenediol:oxygen oxidoreductase (EC 1.10.3.1, 1.14.18.1), encoded by ple [Dwil_GK12579].
- H(+) + L-dopa zwitterion ⇌ CO(2) + dopamine in the intracellular. 3,4-Dihydroxy-L-phenylalanine carboxy-lyase (EC 4.1.1.25, 4.1.1.28), encoded by LOC6644461 [Dwil_GK24237].

Genes: LOC6644461, ple

Subsystem: Betalain biosynthesis